MapMan bin: Protein modification > glycosylation > N-linked glycosylation > complex N-glycan maturation > class-II glucosidase II heterodimer > subunit beta
Species: Trifolium pratense
Database: MapMan bin assignment (PLAZA 5.0)
Identifier: 18.1.1.6.2.2
Parent bin: Protein modification > glycosylation > N-linked glycosylation > complex N-glycan maturation > class-II glucosidase II heterodimer

Genes assigned to this bin (2):
- TPR.G34038
- TPR.G34020
